One subsystem of EMBL GEMs Shimia marina CECT 7688, a genome-scale metabolic model of Shimia marina CECT 7688: 6 reactions and 3 genes.
The model file names no subsystems; reactions are grouped by the subsystem or pathway that their identifiers have in BiGG, VMH, KEGG or MetaCyc, so a group may be only a fragment of its pathway.

1. Acetyl CoA C acyltransferase  decanoyl CoA, EC 2.3.1.16
   Acetyl-CoA + Decanoyl CoA <=> 3-Oxododecanoyl-CoA + Coenzyme A  (cytosol)

2. Acetyl CoA C acyltransferase  dodecanoyl CoA
   Acetyl-CoA + Dodecanoyl CoA n C120CoA <=> 3-Oxotetradecanoyl-CoA + Coenzyme A  (cytosol)

3. Acyl CoA dehydrogenase  2 methylbutnoyl CoA, EC 1.3.99.2
   O2 + 2 2-Methylbutanoyl-CoA => 2 H2O + 2 Trans-2-Methylbut-2-enoyl-CoA  (cytosol)
   Genes: WP_058240647.1

4. Acyl CoA dehydrogenase  decanoyl CoA, EC 1.1.1, 1.3.99.3
   Nicotinamide adenine dinucleotide + Decanoyl CoA <=> Trans-Dec-2-enoyl-CoA + H+ + Nicotinamide adenine dinucleotide - reduced  (cytosol)
   Genes: WP_058240647.1

5. Acyl CoA dehydrogenase  dodecanoyl CoA
   Nicotinamide adenine dinucleotide + Dodecanoyl CoA n C120CoA <=> H+ + Nicotinamide adenine dinucleotide - reduced + Trans Dodec 2 enoyl CoA  (cytosol)
   Genes: WP_058240647.1

6. B-ketoacyl synthetase (n-C14:0), EC 2.3.1.41
   Acetyl-CoA + 17 H+ + 6 Malonyl-CoA + 12 Nicotinamide adenine dinucleotide phosphate - reduced => 6 CO2 + 7 Coenzyme A + 5 H2O + 12 Nicotinamide adenine dinucleotide phosphate + Tetradecanoate (n-C14:0)  (cytosol)
   Genes: WP_058239170.1 and WP_058240913.1

Genes: WP_058240647.1, WP_058239170.1, WP_058240913.1

Subsystem: Lipids